Pathway: Glutathione metabolism - Prevotella melaninogenica
KEGG pathway pmz00480
Organism: Prevotella melaninogenica (Prokaryotes > Bacteria > Bacteroidota > Prevotella)
Projected from a reference pathway through KEGG orthologs, so not all of it need apply to this organism.
Class: Metabolism > Metabolism of other amino acids

## Reactions
- Glutathione => Glutathione disulfide. Hydrogen peroxide + 2 Glutathione <=> Glutathione disulfide + 2 H2O (R00274, EC 1.11.1.9). Catalysed by glutathione peroxidase: HMPREF0659_A5081, HMPREF0659_A5940, HMPREF0659_A6901.
- Cys-Gly => Glycine + L-Cysteine. Cys-Gly + H2O <=> L-Cysteine + Glycine (R00899, EC 3.4.13.-). Catalysed by dipeptidase D: pepD (HMPREF0659_A6037), pepD (HMPREF0659_A6768).
- R-S-Cysteinylglycine => S-Substituted L-cysteine + Glycine. R-S-Cysteinylglycine + H2O <=> S-Substituted L-cysteine + Glycine (R04951, EC 3.4.13.-). Catalysed by dipeptidase D: pepD.

## Other genes on the map
- [EC:3.4.13.-]
